GDP-L-fucose biosynthesis II (from L-fucose)

Organism: Trifolium pratense
Source: RedcloverCyc enzyme list, placed on PMN pathways by enzyme name (computationally predicted pathway/genome database)

Identifier: PWY-6
Synonyms: GDP-L-fucose biosynthesis (salvage pathway)
Pathway class: GDP-sugar Biosynthesis
Evidence in the reference record: author statement, experimental
References: PMID 5704313

Summary (from the reference record of this pathway):
General Information: L-Fucose is an important monosaccharide found in a diverse array of organisms. It is a carbohydrate component of bacterial lipopolysaccharides, mammalian and plant glycoproteins (such as the human antigenic glycoproteins or glycolipids of erythrocyte membranes) and various plant cell wall polysaccharides. It is found in xyloglucans and rhamnogalacturonans I and II. Fucosylation is performed by fucosyltransferases which require the activated form GDP-L-fucose (GDP-Fuc) as the donor substrate. The formation of UDP-Fuc occurs via two routes: a) a salvage pathway leading to the formation of UDP-Fuc from free L-fucose (this pathway), and b) a de novo synthesis route from GDP-D-mannose (GDP-L-fucose biosynthesis I (from GDP-D-mannose)). In plants, biosynthesis of GDP-L-fucose is thought to occur mainly through de novo synthesis. The primary role of the sugar salvage pathways is presumed to be in the recycling of sugars derived from the turnover of macromolecules such as polysaccharides, galactolipids and proteoglycans, which have sugar components. Although the presence of GDP-L-fucose pyrophosphorylase activity in sycamore cell cultures and corn roots has been suggested [PMID 5704313, 646802] no enzyme of this pathway have yet been described in plants.

Reactions in order:
1. L-fucopyranose + ATP => β-L-fucose 1-phosphate + ADP + H+ (EC 2.7.1.52; FUCOKINASE-RXN)
   enzyme: L-fucokinase, encoded by TP57577_TGAC_V2_GENE4756
2. H+ + β-L-fucose 1-phosphate + GTP => GDP-β-L-fucose + diphosphate (EC 2.7.7.30; 2.7.7.30-RXN)
   enzyme: GDP-L-fucose pyrophosphorylase, encoded by TP57577_TGAC_V2_GENE4161, TP57577_TGAC_V2_GENE4756, TP57577_TGAC_V2_GENE10878

Genes (3): TP57577_TGAC_V2_GENE4756, TP57577_TGAC_V2_GENE4161, TP57577_TGAC_V2_GENE10878
